Pathway: Two-component system - Candidatus Sulfidibacterium hydrothermale
KEGG pathway shyr02020
Organism: Candidatus Sulfidibacterium hydrothermale (Prokaryotes > Bacteria > Bacteroidota > Sulfidibacterium)
The steps and any description are KEGG's general ones. This genome's genes are matched to them by orthology.
Class: Environmental Information Processing > Signal transduction

Interactions and regulation (reference wiring, genes placed by orthology)
* Orthophosphate is linked to LA303_00620 [phoR]/LA303_12380 [phoR] (relation type not given).
* LA303_00620 [phoR]/LA303_12380 [phoR] activates LA303_00625 [phoB1] by phosphorylation.
* LA303_07595 [nreC] induces expression of LA303_07595 [nreC].
* Acetoacetate is linked to LA303_05900 [atoS] (relation type not given).
* The complex of LA303_10645 [cheA] + LA303_10655 [mcp] + LA303_10650 [cheW] activates LA303_10640 [cheY] and LA303_09410 [cheB]/LA303_10675 [cheB] by phosphorylation.
* LA303_09410 [cheB]/LA303_10675 [cheB] inhibits LA303_10655 [mcp] by demethylation.
* LA303_09415 [cheR]/LA303_10660 [cheR] activates LA303_10655 [mcp] by methylation.

Genes
* LA303_00620: cell wall metabolism sensor histidine kinase WalK [K07636; EC 2.7.13.3]
* LA303_12380: HAMP domain-containing histidine kinase [K07636; EC 2.7.13.3]
* LA303_00625: response regulator transcription factor [K07658]
* dnaA (LA303_02685): chromosomal replication initiator protein DnaA [K02313]
* LA303_10965: citrate lyase ACP [K01644; EC 4.1.3.34]
* citF (LA303_10975): citrate lyase subunit alpha [K01643; EC 2.8.3.10]
* LA303_07495: response regulator transcription factor [K20264]
* LA303_07595: response regulator transcription factor [K07696]
* LA303_03270: P-II family nitrogen regulator [K04751]
* LA303_11000: glutamine synthetase III [K01915; EC 6.3.1.2]
* LA303_05900: PAS domain S-box protein [K07710; EC 2.7.13.3]
* LA303_05905: TIGR00366 family protein [K02106]
* LA303_03020: 3-ketoacyl-CoA thiolase [K00626; EC 2.3.1.9]
* rpoN (LA303_02605): RNA polymerase factor sigma-54 [K03092]
* LA303_09415: protein-glutamate O-methyltransferase CheR [K00575; EC 2.1.1.80]
* LA303_10660: chemotaxis protein CheR [K00575; EC 2.1.1.80]
* LA303_10655: methyl-accepting chemotaxis protein [K03406]
* LA303_10650: chemotaxis protein CheW [K03408]
* LA303_10645: chemotaxis protein CheA [K03407; EC 2.7.13.3]
* LA303_10640: response regulator [K03413]
* LA303_09410: chemotaxis protein CheB [K03412; EC 3.1.1.61, 3.5.1.44]
* LA303_10675: chemotaxis response regulator protein-glutamate methylesterase [K03412; EC 3.1.1.61, 3.5.1.44]
* LA303_10685: response regulator [K11443]
* LA303_03065: glutaminase [K01425; EC 3.5.1.2]
* LA303_09995: cytochrome ubiquinol oxidase subunit I [K00425; EC 7.1.1.7]
* LA303_10000: cytochrome d ubiquinol oxidase subunit II [K00426; EC 7.1.1.7]
* LA303_00640: TolC family protein [K12340]
* LA303_01715: TolC family protein [K12340]
* LA303_02910: TolC family protein [K12340]
* LA303_03650: TolC family protein [K12340]
* LA303_06500: TolC family protein [K12340]
* LA303_12295: TolC family protein [K12340]
* LA303_12555: TolC family protein [K12340]
* LA303_13220: polysaccharide biosynthesis/export family protein [K01991]
* LA303_02680: low molecular weight phosphotyrosine protein phosphatase [K25307; EC 3.1.3.48]
* LA303_13215: polysaccharide biosynthesis tyrosine autokinase [K16692; EC 2.7.10.3]
* wecB (LA303_00365): UDP-N-acetylglucosamine 2-epimerase (non-hydrolyzing) [K01791; EC 5.1.3.14]
* LA303_01330: RNA polymerase sigma-70 factor [K23514]
* LA303_01510: RNA polymerase sigma-70 factor [K23514]
